Carbohydrate-active enzymes of one genome, by CAZy family (locus or protein name [GenBank protein]).
Glycoside Hydrolases (GH) in 72 proteins; GlycosylTransferases (GT) in 44 proteins; Polysaccharide Lyases (PL) in 3 proteins; Carbohydrate Esterases (CE) in 10 proteins; Carbohydrate-Binding Modules (CBM) in 7 proteins

GH1 (1): B7G68_06600 [AVQ01548.1]
GH2 (3): B7G68_16940 [AVQ03384.1]; B7G68_16770 [AVQ03353.1]; B7G68_09370 [AVQ02034.1]
GH3 (9): B7G68_10275 [AVQ02201.1]; B7G68_12510 [AVQ02595.1]; B7G68_07300 [AVQ04366.1]; B7G68_19105 [AVQ03759.1]; B7G68_07085 [AVQ01631.1]; B7G68_18145 [AVQ03591.1]; B7G68_09065 [AVQ01981.1]; B7G68_12505 [AVQ02594.1]; B7G68_06345 [AVQ01507.1]
GH5 (2): B7G68_18290 [AVQ03616.1]; B7G68_10495 (fragment) [AVQ04414.1]
GH8 (1): B7G68_17805 [AVQ03535.1]
GH10 (1): B7G68_05010 [AVQ01275.1]
GH13 (2): B7G68_15050 [AVQ03052.1]; B7G68_15055 [AVQ03053.1]
GH15 (2): B7G68_15035 [AVQ03049.1]; B7G68_08115 [AVQ01819.1]
GH16 (1): B7G68_01850 [AVQ00715.1]
GH18+CE4+GT2 (1): B7G68_19465 [AVQ03827.1]
GH20 (1): B7G68_19120 [AVQ04554.1]
GH23 (4): B7G68_15895 [AVQ03203.1]; B7G68_13740 [AVQ04459.1]; B7G68_13075 [AVQ04453.1]; B7G68_08380 [AVQ01862.1]
GH24 (1): B7G68_14450 [AVQ02946.1]
GH27 (1): B7G68_09440 [AVQ02046.1]
GH27+CBM51 (1): B7G68_10310 [AVQ02206.1]
GH28 (1): B7G68_13970 [AVQ04462.1]
GH29 (1): B7G68_09430 [AVQ02044.1]
GH30 (1): B7G68_09355 [AVQ04396.1]
GH31 (3): B7G68_16845 [AVQ03367.1]; B7G68_04560 [AVQ01195.1]; B7G68_18310 [AVQ03620.1]
GH35 (1): B7G68_09360 [AVQ04397.1]
GH43 (1): B7G68_09435 [AVQ02045.1]
GH43+CBM91 (4): B7G68_16955 [AVQ03387.1]; B7G68_18240 [AVQ03609.1]; B7G68_10320 [AVQ04412.1]; B7G68_05015 [AVQ01276.1]
GH43+GH35 (1): B7G68_14045 [AVQ02877.1]
GH47 (1): B7G68_04055 [AVQ01103.1]
GH51 (3): B7G68_10300 [AVQ02205.1]; B7G68_10330 [AVQ02209.1]; B7G68_09745 [AVQ04403.1]
GH53 (1): B7G68_16780 [AVQ03355.1]
GH55 (2): B7G68_09550 [AVQ02066.1]; B7G68_09555 [AVQ02067.1]
GH65 (1): B7G68_20335 [AVQ03984.1]
GH67 (1): B7G68_05000 [AVQ04326.1]
GH68 (1): B7G68_02405 [AVQ00812.1]
GH78 (1): B7G68_09150 [AVQ01997.1]
GH81 (1): B7G68_15765 [AVQ03177.1]
GH89 (1): B7G68_16075 [AVQ03232.1]
GH92 (2): B7G68_03300 [AVQ00973.1]; B7G68_16110 [AVQ03238.1]
GH95 (1): B7G68_09750 [AVQ02103.1]
GH97 (1): B7G68_09365 [AVQ02033.1]
GH102 (1): B7G68_21695 [AVQ04230.1]
GH103 (1): B7G68_03080 [AVQ00933.1]
GH105 (1): B7G68_14050 [AVQ02878.1]
GH106 (1): B7G68_09120 [AVQ01991.1]
GH115 (2): B7G68_16060 [AVQ04492.1]; B7G68_04495 [AVQ01183.1]
GH146 (1): B7G68_03550 [AVQ01020.1]
GH176 (1): B7G68_08280 [AVQ01842.1]
GHnc (1): B7G68_10865 [AVQ02305.1]
GT1 (1): B7G68_15655 [AVQ03155.1]
GT2 (11): B7G68_02725 [AVQ00870.1]; B7G68_09605 [AVQ02077.1]; B7G68_17820 (BcsA) [AVQ03538.1]; B7G68_21040 [AVQ04109.1]; B7G68_02745 [AVQ04286.1]; B7G68_07255 [AVQ01662.1]; B7G68_04870 [AVQ01252.1]; B7G68_13765 [AVQ02825.1]; B7G68_06945 [AVQ01607.1]; B7G68_03055 [AVQ00928.1]; B7G68_09610 [AVQ02078.1]
GT4 (12): B7G68_16510 [AVQ03307.1]; B7G68_16745 [AVQ03348.1]; B7G68_11510 [AVQ02413.1]; B7G68_13950 [AVQ02862.1]; B7G68_04025 [AVQ01099.1]; B7G68_02595 [AVQ04285.1]; B7G68_08285 [AVQ01843.1]; B7G68_16695 [AVQ03340.1]; B7G68_19255 [AVQ03786.1]; B7G68_16685 [AVQ03338.1]; B7G68_16700 [AVQ03341.1]; B7G68_02610 [AVQ00849.1]
GT9 (4): B7G68_03155 [AVQ00948.1]; B7G68_01895 [AVQ00724.1]; B7G68_10975 [AVQ02324.1]; B7G68_16515 [AVQ03308.1]
GT19 (1): B7G68_11245 (LpxB) [AVQ04424.1]
GT20 (1): B7G68_08100 (OtsA) [AVQ01816.1]
GT26 (1): B7G68_09595 [AVQ02075.1]
GT28 (1): B7G68_05880 (MurG) [AVQ01420.1]
GT30 (1): B7G68_19690 [AVQ03872.1]
GT41 (1): B7G68_06355 [AVQ01509.1]
GT51 (5): B7G68_01075 [AVQ00573.1]; B7G68_03305 [AVQ00974.1]; B7G68_08165 [AVQ01825.1]; B7G68_19570 (MtgA) [AVQ03848.1]; B7G68_11085 [AVQ02344.1]
GT119 (2): B7G68_07545 [AVQ01714.1]; B7G68_05875 (FtsW) [AVQ01419.1]
GT121 (1): B7G68_20380 [AVQ03993.1]
GTnc (1): B7G68_04760 (PseG) [AVQ01231.1]
PL11 (1): B7G68_13985 [AVQ04464.1]
PL22 (1): B7G68_13990 [AVQ02866.1]
PL26 (1): B7G68_09655 [AVQ02087.1]
CE2 (1): B7G68_14255 [AVQ02913.1]
CE4 (1): B7G68_05630 (PuuE) [AVQ01375.1]
CE8 (1): B7G68_02550 (fragment) [AVQ00839.1]
CE9 (2): B7G68_16105 (NagA) [AVQ03237.1]; B7G68_19135 (NagA) [AVQ03763.1]
CE11 (1): B7G68_07400 [AVQ01688.1]
CE12 (2): B7G68_13960 [AVQ02864.1]; B7G68_14000 [AVQ02868.1]
CE20 (1): B7G68_10270 [AVQ04409.1]
CBM50+CBM50+CBM50+CBM50 (1): B7G68_07355 [AVQ01679.1]
CBM67+GH78 (1): B7G68_09070 [AVQ01982.1]

Name of this entry: Caulobacter segnis TK0059.